# Vesicle trafficking > Golgi-ER retrograde trafficking > protein cargo receptor activities > membrane protein cargo receptor (RER1)

Organism: Magnolia biondii
Source: MapMan bin assignment (PLAZA 5.0)

Genes assigned to this bin (2):
- MBI10_g18273_MAGBIO
- MBI17_g41605_MAGBIO

Identifier: 22.2.2.5
Parent bin: Vesicle trafficking > Golgi-ER retrograde trafficking > protein cargo receptor activities
